pyrimidine deoxyribonucleotide phosphorylation

Organism: Zea mays Ky21
Source: MaizeGDB_E2P2_Ky21 E2P2 pathway table (computationally predicted pathway/genome database)

Reactions in order:
1. ATP + dCMP => ADP + dCDP (EC 2.7.4.25, 2.7.4.14, 2.7.4.13; RXN-7913)
   enzyme: (d)CMP kinase, encoded by Zm00031ab267780
2. ATP + dCDP => ADP + dCTP (EC 2.7.4.6; DCDPKIN-RXN)
   enzyme: nucleoside-diphosphate kinase, encoded by Zm00031ab024420, Zm00031ab094900, Zm00031ab189490, Zm00031ab256110, Zm00031ab309510, Zm00031ab359340, Zm00031ab427160, Zm00031ab438610
3. ATP + dTMP => ADP + dTDP (EC 2.7.4.12, 2.7.4.13, 2.7.4.9; DTMPKI-RXN)
   no enzyme is linked to this step in the database
4. ATP + dTDP => ADP + dTTP (EC 2.7.4.6; DTDPKIN-RXN)
   enzyme: nucleoside-diphosphate kinase, encoded by Zm00031ab024420, Zm00031ab094900, Zm00031ab189490, Zm00031ab256110, Zm00031ab309510, Zm00031ab359340, Zm00031ab427160, Zm00031ab438610

Genes (9): Zm00031ab267780, Zm00031ab024420, Zm00031ab094900, Zm00031ab189490, Zm00031ab256110, Zm00031ab309510, Zm00031ab359340, Zm00031ab427160, Zm00031ab438610

Identifier: PWY-7197
Pathway class: Metabolic Clusters; Pyrimidine Nucleotide Salvage
Evidence in the reference record: experimental

Summary (from the reference record of this pathway):
General Background Deoxyribonucleotides are synthesised de novo at the diphosphate level through reduction of the 2’-hydroxyl group of the corresponding ribonucleotides (see pyrimidine deoxyribonucleotides de novo biosynthesis I). This reduction is mediated by the key enzyme ribonucleoside-diphosphate reductase. The de novo synthesis of ribonucleotides is very expensive, and organisms have adapted to salvage potential precursors from their environment. Since nucleotides can not be imported into the cell due to the negative charge of the phosphate groups, salvage is limited to free bases and nucleosides. Salvage is very important for many types of organisms and cells. It has been shown that in quiescent or terminally differentiated mammalian cells, resting in the G0 phase, ribonucleotide reductase is not produced due to a block during transcription and the cells rely on salvage for deoxyribonucleotides for DNA repair [PMID 3044582, 1696835]. Similarly, the salvage pathway is the sole provider of deoxyribonucleotides to be used in DNA repair or mitochondrial DNA replication in G1 cells. Studies with the plant Arabidopsis thaliana showed that uracil salvage is necessary for early development [PMID 19563437] and that uridine salvage plays a crucial role in photoassimilate allocation and partioning [PMID 21828290]. The deoxyribonucleosides enter through the cell membrane by facilitated diffusion via a low affinity, high capacity, non-concentrative nucleoside carrier protein with a wide specificity, possessed by almost all animal cells [PMID 3048401]. The next step in the salvage pathway is the phosphorylation of the nucleosides to monophosphates. Once phosphorylation occurs, the nucleotides are trapped intracellularly due to their negative charge. About This Pathway As shown in the pathway pyrimidine deoxyribonucleosides salvage, the deoxyribonucleosides are imported into the cell and phosphorylated by deoxyribonucleoside kinases at the 5' position. The monophosphates are then phosphorylated further to form the triphosphates that are required for DNA synthesis, as described in this pathway. dTMP is phosphorylated to the diphosphate form by a specific dTMP kinase (EC 2.7.4.9), while dCMP is phosphorylated in eukaryotes by the bifunctional UMP/CMP kinase (EC 2.7.4.14) and in prokaryotes by a dedicated (d)CMP kinase (EC 2.7.4.25). Both diphosphates, dUDP and dCDP, are phosphorylated to the triphosphate forms by the broad-substrate range nucleoside-diphosphate kinase (EC 2.7.4.6).
